A KEGG organism pathway
Organism: Mycoplasma cottewii (Prokaryotes > Bacteria > Mycoplasmatota > Mycoplasma)
The steps and any description are KEGG's general ones. This genome's genes are matched to them by orthology.

## Reactions
  Glycine => L-Serine. 5,10-Methylenetetrahydrofolate + Glycine + H2O <=> Tetrahydrofolate + L-Serine (R00945, EC 2.1.2.1). Catalysed by glycine hydroxymethyltransferase: NX779_00610.
  Glycine => Ammonia. Glycine + Tetrahydrofolate + NAD+ <=> 5,10-Methylenetetrahydrofolate + Ammonia + CO2 + NADH + H+ (R01221, EC 1.4.1.27). Catalysed by dihydrolipoyl dehydrogenase: NX779_02095, lpdA (NX779_02590).

Name of this pathway: Glyoxylate and dicarboxylate metabolism - Mycoplasma cottewii
KEGG pathway mcot00630
Class: Metabolism > Carbohydrate metabolism
